Taurine and hypotaurine metabolism - Luteimonas sp. JM171
KEGG pathway luj00430
Organism: Luteimonas sp. JM171 (Prokaryotes > Bacteria > other Gammaproteobacteria > Luteimonas)
Genes are placed on KEGG's reference pathway by orthology. The organism may not use every step.
Only part of this genome's gene assignments is listed here.
Class: Metabolism > Metabolism of other amino acids

Reactions
  Taurine => 5-L-Glutamyl-taurine. (5-L-Glutamyl)-peptide + Taurine <=> Peptide + 5-L-Glutamyl-taurine (R01687, EC 2.3.2.2). Catalysed by gamma-glutamyltranspeptidase / glutathione hydrolase: BGP89_09255.
